A KEGG organism pathway
Organism: Bactrocera dorsalis (oriental fruit fly) (Eukaryotes > Animals > Insects > Diptera)
Projected from a reference pathway through KEGG orthologs, so not all of it need apply to this organism.

Reactions
  (Glc)3 (GlcNAc)2 (Man)9 (PP-Dol)1 + Protein asparagine => Dolichyl diphosphate + (Glc)3 (GlcNAc)2 (Man)9 (Asn)1. Protein asparagine + G00008 <=> Dolichyl diphosphate + G00009 (R05976, EC 2.4.99.18). Catalysed by dolichyl-diphosphooligosaccharide---protein glycosyltransferase: Stt3A (105224362), Stt3B (105224598); dolichyl-diphosphooligosaccharide---protein glycosyltransferase subunit 1 (ribophorin I): 105233566; dolichyl-diphosphooligosaccharide---protein glycosyltransferase subunit 2 (ribophorin II): OstDelta (105230695); dolichyl-diphosphooligosaccharide---protein glycosyltransferase subunit DAD1/OST2: Dad1 (109579495); dolichyl-diphosphooligosaccharide---protein glycosyltransferase subunit DDOST/WBP1: Ost48 (105222757); dolichyl-diphosphooligosaccharide---protein glycosyltransferase subunit MAGT1/TUSC3: Ostgamma (105223088); oligosaccharyltransferase complex subunit OSTC: 105229252; transmembrane protein 258: kud (105233710).
  (GlcNAc)2 (Man)9 (Asn)1 => (GlcNAc)2 (Man)8 (Asn)1. H2O + G00011 <=> D-Mannose + G10694 (R06722, EC 3.2.1.209). Catalysed by endoplasmic reticulum Man9GlcNAc2 1,2-alpha-mannosidase: alpha-Man-Ib (105229826).
  (GlcNAc)2 (Man)8 (Asn)1 => (GlcNAc)2 (Man)5 (Asn)1. G10694 + 3 H2O <=> G00012 + 3 D-Mannose (R12479, EC 3.2.1.113). Catalysed by mannosyl-oligosaccharide alpha-1,2-mannosidase: alpha-Man-Ia (105229728).
  (GlcNAc)2 (Man)5 (Asn)1 => (GlcNAc)3 (Man)5 (Asn)1. UDP-N-acetyl-D-glucosamine + G00012 <=> UDP + G00013 (R05983, EC 2.4.1.101). Catalysed by alpha-1,3-mannosyl-glycoprotein beta-1,2-N-acetylglucosaminyltransferase: 105225343.
  (GlcNAc)3 (Man)5 (Asn)1 => (GlcNAc)3 (Man)3 (Asn)1. G00013 + 2 H2O <=> G00014 + 2 alpha-D-Mannose (R05984, EC 3.2.1.114). Catalysed by alpha-mannosidase II: alpha-Man-IIa (105225843).
  (GlcNAc)3 (Man)3 (Asn)1 => (GlcNAc)4 (Man)3 (Asn)1. UDP-N-acetyl-D-glucosamine + G00014 <=> UDP + G00015 (R05985, EC 2.4.1.143). Catalysed by alpha-1,6-mannosyl-glycoprotein beta-1,2-N-acetylglucosaminyltransferase: Mgat2 (105225767).
  (GlcNAc)4 (Man)3 (Asn)1 => Core fucose. GDP-L-fucose + G00015 <=> GDP + Core fucose (R05988, EC 2.4.1.68). Catalysed by glycoprotein 6-alpha-L-fucosyltransferase: FucT6 (105230398).
  (GlcNAc)4 (Man)3 (Xyl)1 (Asn)1 => (GlcNAc)4 (LFuc)1 (Man)3 (Xyl)1 (Asn)1. GDP-L-fucose + G00179 <=> GDP + G13056 (R09318, EC 2.4.1.214). Catalysed by glycoprotein 3-alpha-L-fucosyltransferase: FucTA (105227182).
  (GlcNAc)3 (Man)3 (Asn)1 => (GlcNAc)3 (LFuc)1 (Man)3 (Asn)1. GDP-L-fucose + G00014 <=> GDP + G10770 (R09319, EC 2.4.1.68). Catalysed by glycoprotein 6-alpha-L-fucosyltransferase: FucT6.
  (Gal)1 (GlcNAc)3 (LFuc)1 (Man)3 (Asn)1 => (Gal)1 (GlcNAc)2 (LFuc)1 (Man)3 (Asn)1. G13057 + H2O <=> N-Acetyl-D-glucosamine + G13058 (R09323, EC 3.2.1.52). Catalysed by hexosaminidase: 105230961.
  (Gal)1 (GlcNAc)2 (LFuc)1 (Man)3 (Asn)1 => (Gal)1 (GlcNAc)2 (LFuc)2 (Man)3 (Asn)1. GDP-L-fucose + G13058 <=> GDP + G13059 (R09324, EC 2.4.1.-). Catalysed by alpha-1,3-fucosyltransferase: 105224313, 105227256.
  (GlcNAc)3 (LFuc)1 (Man)3 (Asn)1 => (GlcNAc)3 (LFuc)2 (Man)3. GDP-L-fucose + G10770 <=> GDP + G05477 (R11318, EC 2.4.1.214). Catalysed by glycoprotein 3-alpha-L-fucosyltransferase: FucTA.
  (GlcNAc)3 (LFuc)2 (Man)3 => (GlcNAc)2 (LFuc)2 (Man)3 (Asn)1. G05477 + H2O <=> G10920 + N-Acetyl-D-glucosamine (R11317, EC 3.2.1.52). Catalysed by beta-hexosaminidase Fdl: 105229172.
  UDP-N-acetyl-D-glucosamine + N-Acetyl-D-glucosaminyldiphosphodolichol <=> UDP + N,N'-Chitobiosyldiphosphodolichol (R05970, EC 2.4.1.141). Catalysed by beta-1,4-N-acetylglucosaminyltransferase: Alg13 (105226794); beta-1,4-N-acetylglucosaminyltransferase: Alg14 (105225560).
  GDP-D-mannose + N,N'-Chitobiosyldiphosphodolichol <=> GDP + G00003 (R05972, EC 2.4.1.142). Catalysed by beta-1,4-mannosyltransferase: Alg1 (105231517).
  GDP-D-mannose + G00003 <=> GDP + G00004 (R05973, EC 2.4.1.132). Catalysed by alpha-1,3/alpha-1,6-mannosyltransferase: Alg2 (115065705).
  UDP-N-acetyl-D-glucosamine + G00015 <=> UDP + G00020 (R05987, EC 2.4.1.145). Catalysed by alpha-1,3-mannosylglycoprotein beta-1,4-N-acetylglucosaminyltransferase A/B: Mgat4a (105228919).
  G00005 + GDP-D-mannose <=> G10526 + GDP (R06127, EC 2.4.1.131). Catalysed by alpha-1,2-mannosyltransferase: Alg11 (105233977).
  G10526 + GDP-D-mannose <=> G00006 + GDP (R06128, EC 2.4.1.131). Catalysed by alpha-1,2-mannosyltransferase: Alg11.
  GDP-D-mannose + G00004 <=> GDP + G00005 (R06238, EC 2.4.1.257). Catalysed by alpha-1,3/alpha-1,6-mannosyltransferase: Alg2.
  Dolichyl phosphate D-mannose + G00006 <=> Dolichyl phosphate + G10595 (R06258, EC 2.4.1.258). Catalysed by alpha-1,3-mannosyltransferase: Alg3 (105230716).
  Dolichyl phosphate D-mannose + G10596 <=> Dolichyl phosphate + G10597 (R06260, EC 2.4.1.260). Catalysed by alpha-1,6-mannosyltransferase: Alg12 (105231065).
  Dolichyl phosphate D-mannose + G10597 <=> Dolichyl phosphate + G00007 (R06261, EC 2.4.1.261). Catalysed by alpha-1,2-mannosyltransferase: Alg9 (105228738).

Interactions and regulation (reference wiring, genes placed by orthology)
  alpha-Man-Ib is linked to alpha-Man-Ia (relation type not given).
  alpha-Man-Ia is linked to 105225343 [MGAT1] (relation type not given).
  105225343 [MGAT1] is linked to alpha-Man-IIa (relation type not given).
  alpha-Man-IIa is linked to Mgat2 (relation type not given).
  FucTA is linked to Hexo1 group (Hexo1, Hexo2, 105227151 [HEXA_B], 105229216 [HEXA_B]) (relation type not given).

Other genes on the map
  Hexo1 (105224861): chitooligosaccharidolytic beta-N-acetylglucosaminidase [K12373; EC 3.2.1.52]
  Hexo2 (105224918): chitooligosaccharidolytic beta-N-acetylglucosaminidase [K12373; EC 3.2.1.52]
  105227151: chitooligosaccharidolytic beta-N-acetylglucosaminidase [K12373; EC 3.2.1.52]
  105229216: beta-hexosaminidase subunit beta [K12373; EC 3.2.1.52]

This pathway is Various types of N-glycan biosynthesis - Bactrocera dorsalis (oriental fruit fly).
KEGG pathway bdr00513
Class: Metabolism > Glycan biosynthesis and metabolism

Modules complete in this genome
  N-glycosylation by oligosaccharyltransferase (M00072)
